UDP-alpha-D-glucuronate biosynthesis in Melanocharis versteri

Class: Nucleotide-sugar biosynthesis. Proteins placed by automatic annotation (unreviewed entries).

Sub-pathway: UDP-alpha-D-glucuronate from UDP-alpha-D-glucose
Step 1 of 1: UDP-glucose 6-dehydrogenase (EC 1.1.1.22). Genes: Ugdh (MELVER_R03686, A0A7K7ZIS0)
  UDP-alpha-D-glucose + 2 NAD(+) + H2O = UDP-alpha-D-glucuronate + 2 NADH + 3 H(+) [RHEA:23596]
